Organism: Musa acuminata
Source: MapMan bin assignment (PLAZA 5.0)

Genes assigned to this bin (7):
Ma09_g29610, Ma03_g16810, Ma07_g06630, Ma03_g11010, Ma09_g30310, Ma01_g13140, Ma10_g25950

MapMan bin: Protein homeostasis > ubiquitin-proteasome system > ubiquitin-fold protein conjugation > ubiquitin conjugation (ubiquitylation) > polyubiquitination > Ubc13-Uev1 conjugating E2 complex > component Uev1
Identifier: 19.2.2.1.5.1.2
Parent bin: Protein homeostasis > ubiquitin-proteasome system > ubiquitin-fold protein conjugation > ubiquitin conjugation (ubiquitylation) > polyubiquitination > Ubc13-Uev1 conjugating E2 complex
